L-glutamate degradation via mesaconate pathway in Bordetella pertussis Tohama I

Class: Amino-acid degradation. Proteins placed by automatic annotation (unreviewed entries).

Sub-pathway: acetate and pyruvate from L-glutamate
Step 2 of 4: methylaspartate ammonia-lyase (EC 4.3.1.2). Genes: BP3177 (Q7VUC6), BP0806 (Q7VZT1)
  (2S,3S)-3-methyl-L-aspartate = mesaconate + NH4(+) [RHEA:12829]
